cokagem C.okamuranus carotenoid curated, a genome-scale metabolic model of Cladosiphon okamuranus: subsystems with one or two reactions (part 4 of 8)

(3S)-linalool biosynthesis
- dimethylallyl diphosphate + isopentenyl diphosphate <=> geranyl diphosphate + diphosphate in the cytosol. prenyltransferase, encoded by (g3503.t1) or (g13172.t1) or (g7763.t1) or (g3782.t1) or (g8736.t1) or (g14450.t1) or (g7849.t1) or (g8181.t1) or (g11494.t1) or (g6290.t1) or (g11610.t1) or (g9359.t1) or (g10765.t1) or (g12669.t1) or (g4713.t1) or (g8606.t1) or (g8355.t1) or (g16867.t1) or (g9967.t1) or (g18026.t1) or (g13875.t1) or (g13875.t2).

geranyl diphosphate biosynthesis
- dimethylallyl diphosphate + isopentenyl diphosphate <=> geranyl diphosphate + diphosphate in the cytosol. prenyltransferase, encoded by (g3503.t1) or (g13172.t1) or (g7763.t1) or (g3782.t1) or (g8736.t1) or (g14450.t1) or (g7849.t1) or (g8181.t1) or (g11494.t1) or (g6290.t1) or (g11610.t1) or (g9359.t1) or (g10765.t1) or (g12669.t1) or (g4713.t1) or (g8606.t1) or (g8355.t1) or (g16867.t1) or (g9967.t1) or (g18026.t1) or (g13875.t1) or (g13875.t2).

linalool biosynthesis I
- dimethylallyl diphosphate + isopentenyl diphosphate <=> geranyl diphosphate + diphosphate in the cytosol. prenyltransferase, encoded by (g3503.t1) or (g13172.t1) or (g7763.t1) or (g3782.t1) or (g8736.t1) or (g14450.t1) or (g7849.t1) or (g8181.t1) or (g11494.t1) or (g6290.t1) or (g11610.t1) or (g9359.t1) or (g10765.t1) or (g12669.t1) or (g4713.t1) or (g8606.t1) or (g8355.t1) or (g16867.t1) or (g9967.t1) or (g18026.t1) or (g13875.t1) or (g13875.t2).

mono-trans, poly-cis decaprenyl phosphate biosynthesis
- isopentenyl diphosphate <=> dimethylallyl diphosphate in the cytosol. isopentenyl diphosphate isomerase, encoded by (g15492.t1) or (g12669.t1).
- dimethylallyl diphosphate + isopentenyl diphosphate <=> geranyl diphosphate + diphosphate in the cytosol. prenyltransferase, encoded by (g3503.t1) or (g13172.t1) or (g7763.t1) or (g3782.t1) or (g8736.t1) or (g14450.t1) or (g7849.t1) or (g8181.t1) or (g11494.t1) or (g6290.t1) or (g11610.t1) or (g9359.t1) or (g10765.t1) or (g12669.t1) or (g4713.t1) or (g8606.t1) or (g8355.t1) or (g16867.t1) or (g9967.t1) or (g18026.t1) or (g13875.t1) or (g13875.t2).

ipsdienol biosynthesis
- dimethylallyl diphosphate + isopentenyl diphosphate <=> geranyl diphosphate + diphosphate in the cytosol. prenyltransferase, encoded by (g3503.t1) or (g13172.t1) or (g7763.t1) or (g3782.t1) or (g8736.t1) or (g14450.t1) or (g7849.t1) or (g8181.t1) or (g11494.t1) or (g6290.t1) or (g11610.t1) or (g9359.t1) or (g10765.t1) or (g12669.t1) or (g4713.t1) or (g8606.t1) or (g8355.t1) or (g16867.t1) or (g9967.t1) or (g18026.t1) or (g13875.t1) or (g13875.t2).

viridicatumtoxin biosynthesis
- dimethylallyl diphosphate + isopentenyl diphosphate <=> geranyl diphosphate + diphosphate in the cytosol. prenyltransferase, encoded by (g3503.t1) or (g13172.t1) or (g7763.t1) or (g3782.t1) or (g8736.t1) or (g14450.t1) or (g7849.t1) or (g8181.t1) or (g11494.t1) or (g6290.t1) or (g11610.t1) or (g9359.t1) or (g10765.t1) or (g12669.t1) or (g4713.t1) or (g8606.t1) or (g8355.t1) or (g16867.t1) or (g9967.t1) or (g18026.t1) or (g13875.t1) or (g13875.t2).

6-hydroxymethyl-dihydropterin diphosphate biosynthesis IV (Plasmodium)
- GTP + H2O => formate + 7,8-dihydroneopterin 3'-triphosphate + H+ in the cytosol. GTP cyclohydrolase, encoded by g5096.t1.
- ATP + 6-(hydroxymethyl)-7,8-dihydropterin => (7,8-dihydropterin-6-yl)methyl diphosphate + H+ + AMP in the cytosol. 2-amino-4-hydroxy-6-hydroxymethyldihydropteridine diphosphokinase, encoded by (g5396.t1) or (g5396.t2).

preQ0 biosynthesis
- GTP + H2O => formate + 7,8-dihydroneopterin 3'-triphosphate + H+ in the cytosol. GTP cyclohydrolase, encoded by g5096.t1.

tetrahydromonapterin biosynthesis
- GTP + H2O => formate + 7,8-dihydroneopterin 3'-triphosphate + H+ in the cytosol. GTP cyclohydrolase, encoded by g5096.t1.

L-arginine degradation X (arginine monooxygenase pathway)
- H2O + 4-guanidinobutyramide => 4-guanidinobutanoate + ammonium in the cytosol. amidase, encoded by (g9205.t1) or (g4439.t1) or (g4180.t1).
- H2O + 4-guanidinobutanoate => urea + 4-aminobutanoate in the cytosol. guanidinobutyrase, encoded by (g12020.t1) or (g12020.t2) or (g12020.t3).

L-arginine degradation IX (arginine:pyruvate transaminase pathway)
- H2O + 4-guanidinobutanoate => urea + 4-aminobutanoate in the cytosol. guanidinobutyrase, encoded by (g12020.t1) or (g12020.t2) or (g12020.t3).

L-arginine degradation XII
- H2O + 4-guanidinobutanoate => urea + 4-aminobutanoate in the cytosol. guanidinobutyrase, encoded by (g12020.t1) or (g12020.t2) or (g12020.t3).

guanine and guanosine salvage II
- GMP + diphosphate <=> guanine + 5-phospho-α-D-ribose 1-diphosphate in the cytosol. hypoxanthine phosphoribosyltransferase, encoded by (g14490.t1) or (g7014.t1).
- guanosine + H2O => D-ribofuranose + guanine in the cytosol. guanosine hydrolase, encoded by g11072.t1.

guanine and guanosine salvage
- GMP + diphosphate <=> guanine + 5-phospho-α-D-ribose 1-diphosphate in the cytosol. hypoxanthine phosphoribosyltransferase, encoded by (g14490.t1) or (g7014.t1).
- phosphate + guanosine <=> guanine + α-D-ribose-1-phosphate in the cytosol. guanosine:orthophosphate ribosyltransferase, encoded by (g5554.t1) or (g5554.t2).

tetrahydromethanopterin biosynthesis
- 7,8-dihydroneopterin => 6-(hydroxymethyl)-7,8-dihydropterin + glycolaldehyde in the cytosol. dihydroneopterin aldolase, encoded by (g5396.t1) or (g5396.t2).
- ATP + 2-amino-6-[1-hydroxyethyl]-7-methyl-7,8-dihydropterin => [1-(2-amino-7-methyl-4-oxo-7,8-dihydro-3H-pteridin-6-yl)]ethyl diphosphate + H+ + AMP in the cytosol. 2-amino-4-hydroxy-6-hydroxymethyldihydropteridine diphosphokinase, encoded by (g5396.t1) or (g5396.t2).

6-hydroxymethyl-dihydropterin diphosphate biosynthesis V (Pyrococcus)
- ATP + 6-(hydroxymethyl)-7,8-dihydropterin => (7,8-dihydropterin-6-yl)methyl diphosphate + H+ + AMP in the cytosol. 2-amino-4-hydroxy-6-hydroxymethyldihydropteridine diphosphokinase, encoded by (g5396.t1) or (g5396.t2).

heme degradation I
- 3 oxygen + ferroheme b + 3 a reduced [NADPH-hemoprotein reductase] + 2 H+ => carbon monoxide + 3 an oxidized [NADPH-hemoprotein reductase] + 3 H2O + biliverdin-IX-α + Fe2+ in the cytosol. heme oxygenase (decyclizing), encoded by g4622.t1.

heme a biosynthesis
- H2O + ferroheme b + (2E,6E)-farnesyl diphosphate => diphosphate + ferroheme o in the cytosol. heme o biosynthesis, encoded by g6290.t1.

L-histidine degradation I
- L-histidine => ammonium + urocanate in the cytosol. L-Histidine ammonia-lyase, encoded by g7411.t1.

L-histidine degradation II
- L-histidine => ammonium + urocanate in the cytosol. L-Histidine ammonia-lyase, encoded by g7411.t1.

L-histidine degradation VI
- L-histidine => ammonium + urocanate in the cytosol. L-Histidine ammonia-lyase, encoded by g7411.t1.

histamine biosynthesis
- H+ + L-histidine => CO2 + histamine in the cytosol. histidine decarboxylase, encoded by g12033.t1.

acyl carrier protein activation
- an apo-[acyl-carrier protein] + coenzyme A => a holo-[acyl-carrier protein] + H+ + adenosine 3',5'-bisphosphate in the cytosol. holo-[acyl-carrier-protein] synthase, encoded by (g7944.t1) or (g7095.t2) or (g7095.t3) or (g7095.t1).

L-lysine biosynthesis V
- (1R,2S)-homoisocitrate <=> H2O + cis-homoaconitate in the cytosol. Homoisocitrate hydro-lyase, encoded by (g18076.t1) or (g9335.t1).

L-lysine biosynthesis IV
- (1R,2S)-homoisocitrate <=> H2O + cis-homoaconitate in the cytosol. Homoisocitrate hydro-lyase, encoded by (g18076.t1) or (g9335.t1).

coenzyme B biosynthesis
- (1R,2S)-homoisocitrate <=> H2O + cis-homoaconitate in the cytosol. Homoisocitrate hydro-lyase, encoded by (g18076.t1) or (g9335.t1).

L-methionine biosynthesis III
- L-homocysteine + 5-methyltetrahydropteroyl tri-L-glutamate <=> tetrahydropteroyl tri-L-glutamate + L-methionine in the cytosol. 5-methyltetrahydropteroyltriglutamate-homocysteine S-methyltransferase, encoded by (g13926.t1) or (g12797.t1) or (g11821.t1) or (g6177.t1) or (g7231.t1).
- L-homocysteine + a 5-methyltetrahydrofolate => a tetrahydrofolate + L-methionine in the cytosol. methionine synthase, encoded by g7231.t1.

hydrogen sulfide biosynthesis II (mammalian)
- H2O + L-homocysteine => ammonium + 2-oxobutanoate + hydrogen sulfide in the cytosol. homocysteine desulfhydrase, encoded by (g13617.t1) or (g16801.t1) or (g16802.t1).
- L-cysteine + H2O => pyruvate + ammonium + hydrogen sulfide in the cytosol. cystathionine gamma-lyase, encoded by (g13617.t1) or (g12828.t1) or (g16802.t1) or (g18321.t1) or (g14379.t1).

L-threonine biosynthesis
- ATP + L-homoserine => H+ + ADP + O-phospho-L-homoserine in the cytosol. homoserine kinase, encoded by g14355.t1.
- O-phospho-L-homoserine + H2O => L-threonine + phosphate in the cytosol. threonine synthase, encoded by g9353.t1.

L-glutamate degradation VII (to butanoate)
- H2 + 2 an oxidized ferredoxin [iron-sulfur] cluster <=> 2 a reduced ferredoxin [iron-sulfur] cluster + 2 H+ in the cytosol. H2 oxidizing hydrogenase, encoded by (g14094.t1) or (g9685.t1) or (g10562.t1 and g14094.t1) or (g9685.t1 and g14094.t1) or (g10562.t1 and g9685.t1).
- 2 an oxidized ferredoxin [iron-sulfur] cluster + pyruvate + coenzyme A <=> acetyl-CoA + H+ + CO2 + 2 a reduced ferredoxin [iron-sulfur] cluster in the cytosol. pyruvate oxidoreductase, encoded by (g6722.t1) or (g16637.t1) or (g14829.t1).

hydrogen production VI
- H2 + 2 an oxidized ferredoxin [iron-sulfur] cluster <=> 2 a reduced ferredoxin [iron-sulfur] cluster + 2 H+ in the cytosol. H2 oxidizing hydrogenase, encoded by (g14094.t1) or (g9685.t1) or (g10562.t1 and g14094.t1) or (g9685.t1 and g14094.t1) or (g10562.t1 and g9685.t1).

hydrogen production III
- H2 + 2 an oxidized ferredoxin [iron-sulfur] cluster <=> 2 a reduced ferredoxin [iron-sulfur] cluster + 2 H+ in the cytosol. H2 oxidizing hydrogenase, encoded by (g14094.t1) or (g9685.t1) or (g10562.t1 and g14094.t1) or (g9685.t1 and g14094.t1) or (g10562.t1 and g9685.t1).

hydrogen production VIII
- H2 + 2 an oxidized ferredoxin [iron-sulfur] cluster <=> 2 a reduced ferredoxin [iron-sulfur] cluster + 2 H+ in the cytosol. H2 oxidizing hydrogenase, encoded by (g14094.t1) or (g9685.t1) or (g10562.t1 and g14094.t1) or (g9685.t1 and g14094.t1) or (g10562.t1 and g9685.t1).

mevalonate degradation
- (S)-3-hydroxy-3-methylglutaryl-CoA => acetyl-CoA + acetoacetate in the cytosol. hydroxymethylglutaryl-CoA lyase, encoded by g7646.t1.

ferrichrome A biosynthesis
- H2O + acetyl-CoA + acetoacetyl-CoA <=> H+ + coenzyme A + (S)-3-hydroxy-3-methylglutaryl-CoA in the cytosol. hydroxymethyl glutaryl-CoA synthase, encoded by (g4145.t1) or (g4023.t1).

indole degradation to anthranil and anthranilate
- indole + oxygen => 2-formylaminobenzaldehyde in the cytosol. Indole:oxygen 2,3-oxidoreductase (decyclizing), encoded by g6089.t1.

salicylate biosynthesis I
- chorismate <=> isochorismate in the cytosol. Chorismate hydroxymutase, encoded by (g12658.t2) or (g12658.t1).

D-galacturonate degradation I
- 2-dehydro-3-deoxy-D-gluconate 6-phosphate => D-glyceraldehyde 3-phosphate + pyruvate in the cytosol. 2-dehydro-3-deoxy-D-gluconate-6-phosphate, encoded by g6916.t1.

3,6-anhydro-alpha-L-galactopyranose degradation
- 2-dehydro-3-deoxy-D-gluconate 6-phosphate => D-glyceraldehyde 3-phosphate + pyruvate in the cytosol. 2-dehydro-3-deoxy-D-gluconate-6-phosphate, encoded by g6916.t1.

Entner-Doudoroff shunt
- D-gluconate 6-phosphate => 2-dehydro-3-deoxy-D-gluconate 6-phosphate + H2O in the cytosol. 6-Phospho-D-gluconate hydro-lyase, encoded by g11418.t1.
- 2-dehydro-3-deoxy-D-gluconate 6-phosphate => D-glyceraldehyde 3-phosphate + pyruvate in the cytosol. 2-dehydro-3-deoxy-D-gluconate-6-phosphate, encoded by g6916.t1.

D-fructuronate degradation
- 2-dehydro-3-deoxy-D-gluconate 6-phosphate => D-glyceraldehyde 3-phosphate + pyruvate in the cytosol. 2-dehydro-3-deoxy-D-gluconate-6-phosphate, encoded by g6916.t1.

4-deoxy-L-threo-hex-4-enopyranuronate degradation
- 2-dehydro-3-deoxy-D-gluconate 6-phosphate => D-glyceraldehyde 3-phosphate + pyruvate in the cytosol. 2-dehydro-3-deoxy-D-gluconate-6-phosphate, encoded by g6916.t1.

D-glucosaminate degradation
- 2-dehydro-3-deoxy-D-gluconate 6-phosphate => D-glyceraldehyde 3-phosphate + pyruvate in the cytosol. 2-dehydro-3-deoxy-D-gluconate-6-phosphate, encoded by g6916.t1.

lactose degradation II
- 3'-ketolactose + H2O => D-glucopyranose + 3-keto-β-D-galactose in the cytosol. 3-ketolactose hydrolase, encoded by (g7185.t1) or (g15099.t1) or (g15299.t1) or (g9161.t1).

L-tryptophan degradation to 2-amino-3-carboxymuconate semialdehyde
- oxygen + NADPH + H+ + L-kynurenine => H2O + 3-hydroxy-L-kynurenine + NADP+ in the cytosol. kynurenine 3-monooxygenase, encoded by (g15032.t1) or (g10773.t1) or (g13916.t1) or (g8078.t1) or (g8078.t2).
- L-tryptophan + oxygen => N-formylkynurenine in the cytosol. tryptophan 2,3-dioxygenase, encoded by g6089.t1.

3-hydroxy-4-methyl-anthranilate biosynthesis II
- oxygen + NADPH + H+ + L-kynurenine => H2O + 3-hydroxy-L-kynurenine + NADP+ in the cytosol. kynurenine 3-monooxygenase, encoded by (g15032.t1) or (g10773.t1) or (g13916.t1) or (g8078.t1) or (g8078.t2).
- L-tryptophan + oxygen => N-formylkynurenine in the cytosol. tryptophan 2,3-dioxygenase, encoded by g6089.t1.

3-hydroxy-4-methyl-anthranilate biosynthesis I
- oxygen + NADPH + H+ + L-kynurenine => H2O + 3-hydroxy-L-kynurenine + NADP+ in the cytosol. kynurenine 3-monooxygenase, encoded by (g15032.t1) or (g10773.t1) or (g13916.t1) or (g8078.t1) or (g8078.t2).
- L-tryptophan + oxygen => N-formylkynurenine in the cytosol. tryptophan 2,3-dioxygenase, encoded by g6089.t1.

CMP-legionaminate biosynthesis I
- β-D-fructofuranose 6-phosphate + L-glutamine <=> D-glucosamine 6-phosphate + L-glutamate in the cytosol. L-glutamine:D-fructose-6-phosphate aminotransferase, encoded by (g7133.t1) or (g5909.t1) or (g11983.t1).

L-ascorbate biosynthesis IV (animals, D-glucuronate pathway)
- oxygen + L-gulono-1,4-lactone => L-xylo-hex-3-ulono-1,4-lactone + hydrogen peroxide in the cytosol. L-gulonolactone oxidase, encoded by (g11422.t1) or (g4340.t1).
- L-gulono-1,4-lactone + H2O => H+ + L-gulonate in the cytosol. gluconolactonase, encoded by (g6634.t1) or (g12358.t1) or (g17948.t1).

pyruvate fermentation to lactate
- NAD+ + (S)-lactate <=> NADH + H+ + pyruvate in the cytosol. (S)-Lactate:NAD+ oxidoreductase, encoded by g5558.t1.

D-glucuronate degradation I
- xylitol + NADP+ <=> L-xylulose + NADPH + H+ in the cytosol. L-xylulose reductase, encoded by (g16185.t1) or (g5810.t1) or (g5811.t1).

L-arabinose degradation II
- xylitol + NADP+ <=> L-xylulose + NADPH + H+ in the cytosol. L-xylulose reductase, encoded by (g16185.t1) or (g5810.t1) or (g5811.t1).
- NADP+ + L-arabinitol <=> L-Arabinose + H+ + NADPH in the cytosol. alditol:NADP+ 1-oxidoreductase, encoded by (g11842.t1) or (g14621.t1) or (g9868.t1) or (g10845.t1).

vernolate biosynthesis III
- linoleoyl-CoA + H2O => coenzyme A + H+ + linoleate in the cytosol. Linoleoyl-CoA hydrolase, no gene assigned.
- oxygen + α-linolenate => 9(S)-HPOTE in the cytosol. linolenate 9S-lipoxygenase, encoded by (g12029.t1) or (g11424.t1) or (g12029.t2) or (g6085.t1).

traumatin and (Z)-3-hexen-1-yl acetate biosynthesis
- linoleate + oxygen => (13S)-HPODE in the cytosol. linoleate 13S-lipoxygenase, encoded by (g6085.t1) or (g11424.t1).
- oxygen + α-linolenate => 13(S)-HPOTE in the cytosol. linoleate 13S-lipoxygenase, encoded by (g11424.t1) or (g6085.t1) or (g12029.t1) or (g12029.t2).

divinyl ether biosynthesis II
- linoleate + oxygen => (13S)-HPODE in the cytosol. linoleate 13S-lipoxygenase, encoded by (g6085.t1) or (g11424.t1).

fatty acid biosynthesis (plant mitochondria)
- a holo-[acyl-carrier protein] + malonyl-CoA => coenzyme A + a malonyl-[acp] in the cytosol. fatty acid synthase, encoded by (g6474.t1) or (g8072.t1) or (g11727.t1) or (g11727.t2) or (g6627.t1) or (g12369.t1) or (g4110.t1) or (g4145.t1) or (g9383.t1) or (g16194.t1) or (g4673.t1) or (g11832.t1) or (g9793.t1) or (g9620.t1) or (g6672.t1) or (g5720.t1) or (g10418.t1) or (g12855.t1) or (g7739.t1) or (g7801.t1).

crotonyl-CoA/ethylmalonyl-CoA/hydroxybutyryl-CoA cycle (engineered)
- acetyl-CoA + H2O + glyoxylate => H+ + (S)-malate + coenzyme A in the cytosol. malate synthase, encoded by g4856.t1.
- (R)-methylmalonyl-CoA <=> succinyl-CoA in the cytosol. methylmalonyl-CoA mutase, encoded by (g15995.t2) or (g15995.t1).

L-arabinose degradation IV
- acetyl-CoA + H2O + glyoxylate => H+ + (S)-malate + coenzyme A in the cytosol. malate synthase, encoded by g4856.t1.

D-xylose degradation IV
- acetyl-CoA + H2O + glyoxylate => H+ + (S)-malate + coenzyme A in the cytosol. malate synthase, encoded by g4856.t1.

mannitol biosynthesis
- H2O + D-mannitol 1-phosphate => phosphate + D-mannitol in the cytosol. D-Mannitol-1-phosphate phosphohydrolase, no gene assigned.
- D-mannopyranose 6-phosphate <=> β-D-fructofuranose 6-phosphate in the cytosol. mannose-6-phosphate isomerase, encoded by (g5065.t2) or (g5065.t1) or (g12478.t1) or (g12480.t1) or (g4484.t1).

CMP-2-keto-3-deoxy-D-glycero-D-galacto-nononate biosynthesis
- D-Mannose + ATP => ADP + D-mannopyranose 6-phosphate + H+ in the cytosol. ATP:D-glucose 6-phosphotransferase, encoded by g10008.t1.

mannitol degradation I
- D-mannitol 1-phosphate + NAD+ <=> β-D-fructofuranose 6-phosphate + H+ + NADH in the cytosol. mannitol-1-phosphate 5-dehydrogenase, encoded by (g16115.t1) or (g4685.t1) or (g3796.t1).

D-mannose degradation I
- D-mannopyranose 6-phosphate <=> β-D-fructofuranose 6-phosphate in the cytosol. mannose-6-phosphate isomerase, encoded by (g5065.t2) or (g5065.t1) or (g12478.t1) or (g12480.t1) or (g4484.t1).

beta-(1,4)-mannan degradation
- α-D-mannose 1-phosphate <=> D-mannopyranose 6-phosphate in the cytosol. phosphomannomutase, encoded by (g7563.t1) or (g11463.t1).
- D-mannopyranose 6-phosphate <=> β-D-fructofuranose 6-phosphate in the cytosol. mannose-6-phosphate isomerase, encoded by (g5065.t2) or (g5065.t1) or (g12478.t1) or (g12480.t1) or (g4484.t1).

beta-1,4-D-mannosyl-N-acetyl-D-glucosamine degradation
- α-D-mannose 1-phosphate <=> D-mannopyranose 6-phosphate in the cytosol. phosphomannomutase, encoded by (g7563.t1) or (g11463.t1).
- D-mannopyranose 6-phosphate <=> β-D-fructofuranose 6-phosphate in the cytosol. mannose-6-phosphate isomerase, encoded by (g5065.t2) or (g5065.t1) or (g12478.t1) or (g12480.t1) or (g4484.t1).

phenylmercury acetate degradation
- Hg2+ + NADPH => Hg0 + H+ + NADP+ in the cytosol. mercury (II) reductase, encoded by (g14476.t1) or (g12498.t1).

methanol oxidation to carbon dioxide
- methanol + NAD+ <=> formaldehyde + NADH + H+ in the cytosol. methanol:NAD+ oxidoreductase, encoded by (g13009.t2) or (g13009.t1).

methanol oxidation to formaldehyde II
- methanol + NAD+ <=> formaldehyde + NADH + H+ in the cytosol. methanol:NAD+ oxidoreductase, encoded by (g13009.t2) or (g13009.t1).

dimethyl sulfide biosynthesis from methionine
- L-methionine + H2O => methanethiol + 2-oxobutanoate + ammonium in the cytosol. methionine gamma-lyase, encoded by g16801.t1.

conversion of succinate to propanoate
- (R)-methylmalonyl-CoA <=> succinyl-CoA in the cytosol. methylmalonyl-CoA mutase, encoded by (g15995.t2) or (g15995.t1).

propanoyl CoA degradation I
- (R)-methylmalonyl-CoA <=> succinyl-CoA in the cytosol. methylmalonyl-CoA mutase, encoded by (g15995.t2) or (g15995.t1).
- ATP + hydrogencarbonate + propanoyl-CoA <=> phosphate + (S)-methylmalonyl-CoA + H+ + ADP in the cytosol. propionyl-CoA carboxylase, encoded by (g8360.t1) or (g8467.t1).

S-methyl-5'-thioadenosine degradation IV
- H2O + S-methyl-5'-thioadenosine => S-methyl-5-thio-D-ribose + adenine in the cytosol. 5'-methylthioadenosine nucleosidase, encoded by g11072.t1.

3-phenylpropanoate and 3-(3-hydroxyphenyl)propanoate degradation to 2-hydroxypentadienoate
- (2Z,4E)-2-hydroxy-6-oxonona-2,4-diene-1,9-dioate + H2O => H+ + (2Z)-2-hydroxypenta-2,4-dienoate + succinate in the cytosol. 2-hydroxy-6-ketonona-2,4-dienedioic acid hydrolase, encoded by (g8201.t2) or (g8201.t1).

S-methyl-L-methionine cycle
- S-methyl-L-methionine + L-homocysteine => 2 L-methionine + H+ in the cytosol. homocysteine S-methyltransferase, encoded by g4288.t1.

L-dopa and L-dopachrome biosynthesis
- L-tyrosine + oxygen => dopaquinone + H2O in the cytosol. tyrosinase, encoded by (g15137.t1) or (g4988.t1) or (g11098.t1) or (g16189.t1) or (g11097.t1).

pheomelanin biosynthesis
- L-tyrosine + oxygen => dopaquinone + H2O in the cytosol. tyrosinase, encoded by (g15137.t1) or (g4988.t1) or (g11098.t1) or (g16189.t1) or (g11097.t1).

myo-inositol biosynthesis
- D-glucopyranose 6-phosphate => 1D-myo-inositol 3-monophosphate in the cytosol. inositol-3-phosphate synthase, encoded by (g15576.t1) or (g7222.t1).
- 1D-myo-inositol 3-monophosphate + H2O => phosphate + myo-inositol in the cytosol. inositol-1(or 4)-monophosphatase, encoded by (g8328.t1) or (g5839.t1) or (g4007.t1) or (g14907.t1) or (g8455.t1) or (g13635.t1) or (g9197.t1) or (g11499.t1) or (g11499.t2).

di-myo-inositol phosphate biosynthesis
- D-glucopyranose 6-phosphate => 1D-myo-inositol 3-monophosphate in the cytosol. inositol-3-phosphate synthase, encoded by (g15576.t1) or (g7222.t1).

phosphatidylinositol biosynthesis I (bacteria)
- D-glucopyranose 6-phosphate => 1D-myo-inositol 3-monophosphate in the cytosol. inositol-3-phosphate synthase, encoded by (g15576.t1) or (g7222.t1).
- a 1-phosphatidyl-1D-myo-inositol 3-phosphate + H2O => phosphate + a 1-phosphatidyl-1D-myo-inositol in the cytosol. phosphatidylinositol-3-phosphatase, encoded by (g7645.t1) or (g12642.t1) or (g12747.t1) or (g12747.t2) or (g14354.t1) or (g15992.t1) or (g8284.t1) or (g12837.t1) or (g12836.t1) or (g12836.t2) or (g15992.t2) or (g15992.t3).

myo-inositol degradation I
- NAD+ + myo-inositol <=> H+ + scyllo-inosose + NADH in the cytosol. myo-inositol 2-dehydrogenase, encoded by (g13589.t1) or (g10610.t1) or (g8388.t2) or (g8388.t1) or (g10415.t1) or (g10415.t2) or (g7136.t1).
- 3-oxopropanoate + coenzyme A + NAD+ => CO2 + acetyl-CoA + NADH in the cytosol. 3-Oxopropanoate:NAD+ oxidoreductase (decarboxylating,, encoded by (g8161.t1) or (g13104.t1).

myo-inositol degradation II
- NAD+ + myo-inositol <=> H+ + scyllo-inosose + NADH in the cytosol. myo-inositol 2-dehydrogenase, encoded by (g13589.t1) or (g10610.t1) or (g8388.t2) or (g8388.t1) or (g10415.t1) or (g10415.t2) or (g7136.t1).

streptomycin biosynthesis
- NAD+ + myo-inositol <=> H+ + scyllo-inosose + NADH in the cytosol. myo-inositol 2-dehydrogenase, encoded by (g13589.t1) or (g10610.t1) or (g8388.t2) or (g8388.t1) or (g10415.t1) or (g10415.t2) or (g7136.t1).
- α-D-glucopyranose 1-phosphate <=> D-glucopyranose 6-phosphate in the cytosol. phosphoglucomutase, encoded by (g7013.t1) or (g11463.t1) or (g14652.t1) or (g8413.t1) or (g17271.t1).

NAD phosphorylation and transhydrogenation
- ATP + NAD+ => ADP + H+ + NADP+ in the cytosol. NAD kinase, encoded by (g9123.t1) or (g17491.t1) or (g16094.t1) or (g15759.t1) or (g10915.t1) or (g15760.t1) or (g13748.t1) or (g13748.t2) or (g6064.t1) or (g9122.t1) or (g6673.t1).
- NADP+ [cytosol] + NADH [cytosol] + H+ [extracellular] => NADPH [cytosol] + NAD+ [cytosol] + H+ [cytosol]. TRANS-RXN0-277.cp, encoded by (g3934.t1) or (g6461.t1).

NADH to cytochrome bo oxidase electron transfer I
- NADH [cytosol] + a ubiquinone [cytosol] + 5 H+ [cytosol] <=> an ubiquinol [cytosol] + 4 H+ [extracellular] + NAD+ [cytosol]. NADH:ubiquinone oxidoreductase (H+-transporting), encoded by (g4125.t1) or (g15292.t1) or (g8486.t1) or (g6443.t1) or (g16705.t1) or (g15538.t1) or (g10916.t1) or (g11597.t1) or (g6306.t1) or (g9462.t1) or (g8837.t1) or (g16426.t1) or (g8581.t1) or (g3930.t1) or (g4064.t1) or (g12341.t1) or (g8458.t1) or (g12639.t1) or (g7886.t1) or (g4706.t1) or (g12340.t1) or (g4707.t1) or (g12027.t2) or (g12027.t1).

NADH to cytochrome bd oxidase electron transfer I
- NADH [cytosol] + a ubiquinone [cytosol] + 5 H+ [cytosol] <=> an ubiquinol [cytosol] + 4 H+ [extracellular] + NAD+ [cytosol]. NADH:ubiquinone oxidoreductase (H+-transporting), encoded by (g4125.t1) or (g15292.t1) or (g8486.t1) or (g6443.t1) or (g16705.t1) or (g15538.t1) or (g10916.t1) or (g11597.t1) or (g6306.t1) or (g9462.t1) or (g8837.t1) or (g16426.t1) or (g8581.t1) or (g3930.t1) or (g4064.t1) or (g12341.t1) or (g8458.t1) or (g12639.t1) or (g7886.t1) or (g4706.t1) or (g12340.t1) or (g4707.t1) or (g12027.t2) or (g12027.t1).

aromatic polyketides biosynthesis
- 3 malonyl-CoA + 3 H+ + 4-coumaroyl-CoA => 4 coenzyme A + naringenin chalcone + 3 CO2 in the cytosol. rxn01178, encoded by (g16194.t1) or (g5720.t1).

nitrite-dependent anaerobic methane oxidation
- nitrite + a reduced c-type cytochrome + 2 H+ => nitric oxide + H2O + an oxidized c-type cytochrome in the cytosol. nitrite reductase (NO-forming), encoded by (g7300.t1) or (g3608.t1).

ammonia oxidation II (anaerobic)
- nitrite + a reduced c-type cytochrome + 2 H+ => nitric oxide + H2O + an oxidized c-type cytochrome in the cytosol. nitrite reductase (NO-forming), encoded by (g7300.t1) or (g3608.t1).

nitrate reduction VII (denitrification)
- nitrite + a reduced c-type cytochrome + 2 H+ => nitric oxide + H2O + an oxidized c-type cytochrome in the cytosol. nitrite reductase (NO-forming), encoded by (g7300.t1) or (g3608.t1).

nitrifier denitrification
- nitrite + a reduced c-type cytochrome + 2 H+ => nitric oxide + H2O + an oxidized c-type cytochrome in the cytosol. nitrite reductase (NO-forming), encoded by (g7300.t1) or (g3608.t1).

L-citrulline degradation
- carbamoyl phosphate + L-ornithine <=> H+ + phosphate + L-citrulline in the cytosol. ornithine carbamoyltransferase, encoded by g7757.t1.

superpathway of ornithine degradation
- L-ornithine + H+ => CO2 + putrescine in the cytosol. ornithine decarboxylase, encoded by (g13046.t1) or (g12692.t1).

putrescine biosynthesis III
- L-ornithine + H+ => CO2 + putrescine in the cytosol. ornithine decarboxylase, encoded by (g13046.t1) or (g12692.t1).

L-ornithine degradation I (L-proline biosynthesis)
- L-ornithine => L-proline + ammonium in the cytosol. ornithine cyclodeaminase, encoded by g6725.t1.

L-ornithine degradation II (Stickland reaction)
- L-ornithine + 2-oxoglutarate <=> L-glutamate-5-semialdehyde + L-glutamate in the cytosol. Ornithine--oxo-glutarate aminotransferase, encoded by g14380.t1.
- (S)-1-pyrroline-5-carboxylate + NAD(P)H + 2 H+ => L-proline + NAD(P)+ in the cytosol. pyrroline-5-carboxylate reductase, encoded by (g16040.t1) or (g9910.t1).

syringate degradation
- oxaloacetate + H+ => pyruvate + CO2 in the cytosol. malate dehydrogenase (decarboxylating) (NAD+), encoded by (g5462.t1) or (g10342.t1) or (g10342.t2) or (g8130.t1) or (g9346.t1).

methylgallate degradation
- 2-hydroxy-4-oxobutane-1,2,4-tricarboxylate <=> pyruvate + oxaloacetate in the cytosol. 4-hydroxy-4-methyl-2-oxoglutarate aldolase, encoded by (g9346.t1) or (g8130.t1).
- oxaloacetate + H+ => pyruvate + CO2 in the cytosol. malate dehydrogenase (decarboxylating) (NAD+), encoded by (g5462.t1) or (g10342.t1) or (g10342.t2) or (g8130.t1) or (g9346.t1).

protocatechuate degradation I (meta-cleavage pathway)
- 2-hydroxy-4-oxobutane-1,2,4-tricarboxylate <=> pyruvate + oxaloacetate in the cytosol. 4-hydroxy-4-methyl-2-oxoglutarate aldolase, encoded by (g9346.t1) or (g8130.t1).
- oxaloacetate + H+ => pyruvate + CO2 in the cytosol. malate dehydrogenase (decarboxylating) (NAD+), encoded by (g5462.t1) or (g10342.t1) or (g10342.t2) or (g8130.t1) or (g9346.t1).

phosphopantothenate biosynthesis II
- ATP + (R)-pantothenate => H+ + (R)-4'-phosphopantothenate + ADP in the cytosol. pantothenate kinase, encoded by (g10652.t2) or (g10652.t1).

superpathway of coenzyme A biosynthesis III (mammals)
- ATP + (R)-pantothenate => H+ + (R)-4'-phosphopantothenate + ADP in the cytosol. pantothenate kinase, encoded by (g10652.t2) or (g10652.t1).

anthocyanin biosynthesis (pelargonidin 3-O-glucoside)
- UDP-α-D-glucose + pelargonidin => pelargonidin-3-O-β-D-glucoside + UDP + H+ in the cytosol. anthocyanidin 3-O-glucosyltransferase, encoded by g4872.t1.

Methanobacterium thermoautotrophicum biosynthetic metabolism
- hydrogencarbonate + phosphoenolpyruvate => phosphate + oxaloacetate in the cytosol. phosphoenolpyruvate carboxylase, encoded by g10306.t1.
- hydrogencarbonate + ATP + pyruvate => H+ + ADP + oxaloacetate + phosphate in the cytosol. pyruvate carboxylase, encoded by (g8685.t1) or (g7387.t1).

CO2 fixation into oxaloacetate (anaplerotic)
- hydrogencarbonate + phosphoenolpyruvate => phosphate + oxaloacetate in the cytosol. phosphoenolpyruvate carboxylase, encoded by g10306.t1.
- hydrogencarbonate + H+ <=> CO2 + H2O in the cytosol. carbonate dehydratase, encoded by (g5040.t1) or (g6152.t1) or (g6152.t2) or (g10355.t1) or (g11258.t1) or (g8692.t1) or (g5037.t1).

sucrose biosynthesis III
- D-glucopyranose 6-phosphate <=> β-D-fructofuranose 6-phosphate in the cytosol. glucose-6-phosphate isomerase, encoded by (g12635.t1) or (g14866.t1) or (g18777.t1).

starch biosynthesis
- α-D-glucopyranose 1-phosphate <=> D-glucopyranose 6-phosphate in the cytosol. phosphoglucomutase, encoded by (g7013.t1) or (g11463.t1) or (g14652.t1) or (g8413.t1) or (g17271.t1).
- D-glucopyranose 6-phosphate <=> β-D-fructofuranose 6-phosphate in the cytosol. glucose-6-phosphate isomerase, encoded by (g12635.t1) or (g14866.t1) or (g18777.t1).

D-sorbitol biosynthesis I
- D-glucopyranose 6-phosphate <=> β-D-fructofuranose 6-phosphate in the cytosol. glucose-6-phosphate isomerase, encoded by (g12635.t1) or (g14866.t1) or (g18777.t1).

chitin biosynthesis
- D-glucopyranose 6-phosphate <=> β-D-fructofuranose 6-phosphate in the cytosol. glucose-6-phosphate isomerase, encoded by (g12635.t1) or (g14866.t1) or (g18777.t1).

phosphatidylglycerol biosynthesis II (non-plastidic)
- sn-glycerol 3-phosphate + a CDP-diacylglycerol => CMP + H+ + 1-(3-sn-phosphatidyl)-sn-glycerol 3-phosphate in the cytosol. phosphatidylglycerophosphate synthase, encoded by g8776.t1.
- 1-(3-sn-phosphatidyl)-sn-glycerol 3-phosphate + H2O => an L-1-phosphatidyl-sn-glycerol + phosphate in the cytosol. phosphatidylglycerophosphatase, encoded by (g10691.t1) or (g18540.t1) or (g18540.t2).

phosphatidylglycerol biosynthesis I (plastidic)
- sn-glycerol 3-phosphate + a CDP-diacylglycerol => CMP + H+ + 1-(3-sn-phosphatidyl)-sn-glycerol 3-phosphate in the cytosol. phosphatidylglycerophosphate synthase, encoded by g8776.t1.
- 1-(3-sn-phosphatidyl)-sn-glycerol 3-phosphate + H2O => an L-1-phosphatidyl-sn-glycerol + phosphate in the cytosol. phosphatidylglycerophosphatase, encoded by (g10691.t1) or (g18540.t1) or (g18540.t2).

cardiolipin biosynthesis III
- sn-glycerol 3-phosphate + a CDP-diacylglycerol => CMP + H+ + 1-(3-sn-phosphatidyl)-sn-glycerol 3-phosphate in the cytosol. phosphatidylglycerophosphate synthase, encoded by g8776.t1.
- 1-(3-sn-phosphatidyl)-sn-glycerol 3-phosphate + H2O => an L-1-phosphatidyl-sn-glycerol + phosphate in the cytosol. phosphatidylglycerophosphatase, encoded by (g10691.t1) or (g18540.t1) or (g18540.t2).

L-phenylalanine degradation II (anaerobic)
- keto-phenylpyruvate + L-glutamate <=> L-phenylalanine + 2-oxoglutarate in the cytosol. L-phenylalanine:2-oxoglutarate aminotransferase, encoded by (g12409.t1) or (g5970.t1) or (g3747.t1) or (g11537.t1) or (g14629.t1) or (g5380.t1) or (g14115.t1) or (g11407.t2) or (g11407.t1).

L-phenylalanine degradation III
- keto-phenylpyruvate + L-glutamate <=> L-phenylalanine + 2-oxoglutarate in the cytosol. L-phenylalanine:2-oxoglutarate aminotransferase, encoded by (g12409.t1) or (g5970.t1) or (g3747.t1) or (g11537.t1) or (g14629.t1) or (g5380.t1) or (g14115.t1) or (g11407.t2) or (g11407.t1).
- H+ + phenylacetaldehyde + NADH => 2-phenylethanol + NAD+ in the cytosol. alcohol dehydrogenase (NAD), encoded by (g13589.t1) or (g9445.t1) or (g16254.t1) or (g13009.t1) or (g13009.t2) or (g7136.t1) or (g5329.t1).

chitin derivatives degradation
- N-acetyl-D-glucosamine 6-phosphate <=> N-acetyl-α-D-glucosamine 1-phosphate in the cytosol. phosphoacetylglucosamine mutase, encoded by g8413.t1.

pyruvate fermentation to acetate IV
- acetyl-CoA + phosphate <=> coenzyme A + acetyl phosphate in the cytosol. phosphate acetyltransferase, encoded by (g5940.t1) or (g5940.t2) or (g9593.t1).

methanogenesis from acetate
- acetyl-CoA + phosphate <=> coenzyme A + acetyl phosphate in the cytosol. phosphate acetyltransferase, encoded by (g5940.t1) or (g5940.t2) or (g9593.t1).

acetate and ATP formation from acetyl-CoA I
- acetyl-CoA + phosphate <=> coenzyme A + acetyl phosphate in the cytosol. phosphate acetyltransferase, encoded by (g5940.t1) or (g5940.t2) or (g9593.t1).

sulfolactate degradation II
- acetyl-CoA + phosphate <=> coenzyme A + acetyl phosphate in the cytosol. phosphate acetyltransferase, encoded by (g5940.t1) or (g5940.t2) or (g9593.t1).

pyruvate fermentation to acetate II
- NAD+ + coenzyme A + pyruvate => acetyl-CoA + CO2 + NADH in the cytosol. pyruvate dehydrogenase (NAD+), encoded by (g11188.t1) or (g16637.t1) or (g14052.t1) or (g9024.t1) or (g14372.t1) or (g3821.t1) or (g6722.t1) or (g6561.t1).
- acetyl-CoA + phosphate <=> coenzyme A + acetyl phosphate in the cytosol. phosphate acetyltransferase, encoded by (g5940.t1) or (g5940.t2) or (g9593.t1).

sulfoacetaldehyde degradation I
- acetyl-CoA + phosphate <=> coenzyme A + acetyl phosphate in the cytosol. phosphate acetyltransferase, encoded by (g5940.t1) or (g5940.t2) or (g9593.t1).

peptidoglycan biosynthesis I (meso-diaminopimelate containing)
- UDP-N-acetyl-α-D-muramoyl-L-alanyl-γ-D-glutamyl-meso-2,6-diaminopimeloyl-D-alanyl-D-alanine + di-trans,octa-cis-undecaprenyl phosphate => UMP + undecaprenyldiphospho-N-acetylmuramoyl-L-alanyl-γ-D-glutamyl-meso-2,6-diaminopimeloyl-D-alanyl-D-alanine in the cytosol. UDP-N-acetylmuramoyl-L-alanyl-D-glutamyl-meso-2,6-diaminopimelyl-D-alanyl-D-alanine:undecaprenyl-phosphate transferase, encoded by g11079.t1.

phosphatidylethanolamine biosynthesis I
- L-serine + a CDP-diacylglycerol <=> H+ + CMP + a 3-O-sn-phosphatidyl-L-serine in the cytosol. CDP-diacylglycerol-serine O-phosphatidyltransferase, encoded by g8402.t1.

starch degradation III
- α-D-glucopyranose 1-phosphate <=> D-glucopyranose 6-phosphate in the cytosol. phosphoglucomutase, encoded by (g7013.t1) or (g11463.t1) or (g14652.t1) or (g8413.t1) or (g17271.t1).
- phosphate + a maltodextrin => α-D-glucopyranose 1-phosphate + a maltodextrin in the cytosol. phosphorylase, encoded by g14894.t1.

starch degradation V
- α-D-glucopyranose 1-phosphate <=> D-glucopyranose 6-phosphate in the cytosol. phosphoglucomutase, encoded by (g7013.t1) or (g11463.t1) or (g14652.t1) or (g8413.t1) or (g17271.t1).
- phosphate + a maltodextrin => α-D-glucopyranose 1-phosphate + a maltodextrin in the cytosol. phosphorylase, encoded by g14894.t1.

glycogen biosynthesis I (from ADP-D-Glucose)
- α-D-glucopyranose 1-phosphate <=> D-glucopyranose 6-phosphate in the cytosol. phosphoglucomutase, encoded by (g7013.t1) or (g11463.t1) or (g14652.t1) or (g8413.t1) or (g17271.t1).

glycogen biosynthesis III (from alpha-maltose 1-phosphate)
- α-D-glucopyranose 1-phosphate <=> D-glucopyranose 6-phosphate in the cytosol. phosphoglucomutase, encoded by (g7013.t1) or (g11463.t1) or (g14652.t1) or (g8413.t1) or (g17271.t1).
- α,α-trehalose 6-phosphate + H2O => phosphate + α,α-trehalose in the cytosol. trehalose-6-phosphate phosphatase, encoded by (g11313.t1) or (g7608.t2) or (g7608.t1) or (g17472.t1) or (g6120.t1) or (g9082.t1) or (g15725.t1) or (g10261.t1) or (g12833.t1) or (g10260.t1).

PWY0-661
- α-D-ribose-1-phosphate <=> D-ribose 5-phosphate in the cytosol. α-D-ribose 1,5-phosphomutase, encoded by g17271.t1.

3-dimethylallyl-4-hydroxybenzoate biosynthesis
- prephenate + NAD+ => CO2 + NADH + 4-hydroxyphenylpyruvate in the cytosol. prephenate dehydrogenase, encoded by g9771.t1.

allopregnanolone biosynthesis
- progesterone + NADPH + H+ => 5-α-pregnane-3,20-dione + NADP+ in the cytosol. progesterone 5α-reductase, encoded by (g9244.t1) or (g9245.t1) or (g12550.t1) or (g4721.t1).

digitoxigenin biosynthesis
- progesterone + NADPH + H+ => 5-α-pregnane-3,20-dione + NADP+ in the cytosol. progesterone 5α-reductase, encoded by (g9244.t1) or (g9245.t1) or (g12550.t1) or (g4721.t1).